Nitrogen metabolism - Peribacillus psychrosaccharolyticus
KEGG pathway ppsr00910
Organism: Peribacillus psychrosaccharolyticus (Prokaryotes > Bacteria > Bacilli > Peribacillus)
Genes are placed on KEGG's reference pathway by orthology. The organism may not use every step.
Class: Metabolism > Energy metabolism

## Reactions
  Nitrate <=> Nitrite. Nitrite + Acceptor + H2O <=> Nitrate + Reduced acceptor (R00798, EC 1.7.99.-). Catalysed by assimilatory nitrate reductase catalytic subunit: I6J18_11665; nitrate reductase (cytochrome), electron transfer subunit: I6J18_02840.
  Ammonia => L-Glutamine. ATP + L-Glutamate + Ammonia <=> ADP + Orthophosphate + L-Glutamine (R00253, EC 6.3.1.2). Catalysed by glutamine synthetase: glnA (I6J18_06010).
  L-Glutamate <=> Ammonia. L-Glutamate + NAD+ + H2O <=> 2-Oxoglutarate + Ammonia + NADH + H+ (R00243, EC 1.4.1.2). Catalysed by glutamate dehydrogenase: I6J18_21530.
  L-Glutamate <=> Ammonia. L-Glutamate + NADP+ + H2O <=> 2-Oxoglutarate + Ammonia + NADPH + H+ (R00248, EC 1.4.1.13, 1.4.1.4). Catalysed by glutamate dehydrogenase (NADP+): gdhA (I6J18_14890); glutamate synthase (NADPH) large chain: gltB (I6J18_03315), I6J18_10830; glutamate synthase (NADPH) small chain: gltD (I6J18_03320).
  L-Glutamine => L-Glutamate. 2 L-Glutamate + NADP+ <=> L-Glutamine + 2-Oxoglutarate + NADPH + H+ (R00114, EC 1.4.1.13). Catalysed by glutamate synthase (NADPH) large chain: gltB, I6J18_10830; glutamate synthase (NADPH) small chain: gltD.
  CO2 => HCO3-. HCO3- + H+ <=> CO2 + H2O (R10092, EC 4.2.1.1). Catalysed by carbonic anhydrase: I6J18_22505; carbonic anhydrase: I6J18_17950.
  2-Nitropropane => Nitrite. Ethylnitronate + Oxygen + Reduced FMN <=> Acetaldehyde + Nitrite + FMN + H2O (R00025, EC 1.13.12.16). Catalysed by nitronate monooxygenase: I6J18_23220.

## Other genes on the map
  I6J18_11640: MFS transporter [K02575]
